Sphingoglycolipid metabolism in Aspergillus oryzae
Subsystem of pAo (panAsp-GEM), a genome-scale metabolic model of Aspergillus oryzae. It holds 17 reactions and 17 genes.

1. Serine palmitoyltransferase, EC 2.3.1.50
   palmitoyl-CoA + L-serine => CO2 + CoA + 3-dehydrosphinganine  (cytoplasm)
   Genes: cluster_4943

2. 3-ketosphinganine reductase, EC 1.1.1.102
   3-dehydrosphinganine + NADPH => sphinganine + NADP(+)  (cytoplasm)
   Genes: cluster_11628

3. Sphinganine kinase, EC 2.7.1.91
   ATP + sphinganine => ADP + sphinganine 1-phosphate  (cytoplasm)
   Genes: cluster_857

4. Sphingosine-1-phosphate lyase, EC 4.1.2.27
   sphinganine 1-phosphate => hexadecanal + ethanolamine phosphate  (cytoplasm)
   Genes: cluster_5484

5. Glucose-6-phosphatase, EC 3.1.3.-
   sphinganine 1-phosphate + H2O => phosphate + sphinganine  (cytoplasm)
   Genes: cluster_7466

6. Sphingolipid hydroxylase
   NADPH + oxygen + sphinganine => phytosphingosine + NADP(+) + H2O  (cytoplasm)
   Genes: cluster_10044

7. Sphinganine kinase, EC 2.7.1.91
   ATP + phytosphingosine => ADP + phytosphingosine 1-phosphate  (cytoplasm)
   Genes: cluster_857

8. Sphingosine-1-phosphate lyase, EC 4.1.2.27
   phytosphingosine 1-phosphate => hexadecanal + ethanolamine phosphate  (cytoplasm)
   Genes: cluster_5484

9. Ceramide synthase, EC 2.3.1.24
   acyl CoAs + phytosphingosine => dihydroceramides + CoA  (cytoplasm)
   Genes: cluster_9626

10. Ceramide hydroxylase
   dihydroceramides + NADPH + oxygen => phytoceramides + NADP(+)  (cytoplasm)
   Genes: cluster_7943

11. MIP2C synthase, EC 2.4.1.-
   phytoceramides + 1-phosphatidyl-1D-myo-inositols => inositol phosphorylceramide  (cytoplasm)
   Genes: cluster_9711

12. MIPC synthase, EC 2.4.1.-
   GDP-mannose + inositol phosphorylceramide => mannose-inositol-P-ceramide  (cytoplasm)
   Genes: cluster_11629 or cluster_3827

13. MIP2C synthase, EC 2.4.1.-
   mannose-inositol-P-ceramide + 1-phosphatidyl-1D-myo-inositols => inositol-mannose-P-inositol-P-D-ceramide  (cytoplasm)
   Genes: cluster_9711

14. Fatty acid desaturase, EC 1.14.-.-
   dihydroceramides => ceramides  (cytoplasm)
   Genes: cluster_2735

15. ceramide glucosyltransferase, EC 2.4.1.80
   ceramides + UDP-glucose => glucosylceramide + UDP  (cytoplasm)
   Genes: cluster_2169

16. Sphingomyelin phosphodiesterase, EC 3.1.4.12
   H2O + ceramide phosphocholines => ceramides + choline phosphate  (cytoplasm)
   Genes: cluster_2741 or cluster_5681 or cluster_7997

17. Arylsulfatase, EC 3.1.6.1
   H2O + galactosylceramide sulfates => galactocyl ceremide + sulfate  (cytoplasm)
   Genes: cluster_5424